UMP biosynthesis via salvage pathway in Acromyrmex heyeri

Class: Pyrimidine metabolism. Proteins placed by automatic annotation (unreviewed entries).

Sub-pathway: UMP from uridine
Step 1 of 1: uridine/cytidine kinase (EC 2.7.1.48). Genes: Uckl1 (G6Z77_0002783, A0A836JSU3), G6Z77_0001240 (A0A836JTZ6)
  uridine + ATP = UMP + ADP + H(+) [RHEA:16825]
  cytidine + ATP = CMP + ADP + H(+) [RHEA:24674]
